MapMan bin: Cell cycle organisation > mitosis and meiosis > meiotic recombination > meiotic double strand break initiation > meiotic topoisomerase-VI complex > component b/MTOP6b
Species: Lotus japonicus
Database: MapMan bin assignment (PLAZA 5.0)
Identifier: 13.3.5.2.1.2
Parent bin: Cell cycle organisation > mitosis and meiosis > meiotic recombination > meiotic double strand break initiation > meiotic topoisomerase-VI complex

Genes assigned to this bin (1):
- Lj2g0026051
